Organism: Candidatus Azoamicus ciliaticola, genome GCF_902860225.1 (Gammaproteobacteria); 5 of 16 orthologous groups of one pathway present.

- SucD, Succinyl-CoA synthetase, alpha subunit (COG0074; EC 6.2.1.5): ESZ_RS01545 (WP_176605027.1, 291 aa)
- SucC, Succinyl-CoA synthetase, beta subunit (COG0045; EC 6.2.1.5): ESZ_RS01550 (WP_176605028.1, 386 aa)
- SdhA, Succinate dehydrogenase, flavoprotein subunit (COG1053; EC 1.3.5.1): ESZ_RS01075 (WP_176604939.1, 587 aa)
- SdhB/FrdB, Succinate dehydrogenase, Fe-S protein subunit (COG0479; EC 1.3.5.1): ESZ_RS01070 (WP_176604938.1, 234 aa)
- Mdh, Malate dehydrogenase (COG0039; EC 1.1.1.37): ESZ_RS00165 (WP_176604791.1, 322 aa)
Not found in this genome: GltA (COG0372), AcnA (COG1048), AcnB (COG1049), Icd (COG0538), IcdM (COG2838), LeuB (COG0473), SucA (COG0567), TtdA (COG1951), FumA (COG1838), FumC (COG0114), AllD (COG2055)

Pathway or system: TCA cycle.
